Menaquinone biosynthesis in Bacteroides xylanisolvens

Class: Quinol/quinone metabolism. Proteins placed by automatic annotation (unreviewed entries).

Sub-pathway: menaquinol from 1,4-dihydroxy-2-naphthoate
Step 1 of 2: 1,4-dihydroxy-2-naphthoate polyprenyltransferase (EC 2.5.1.74). Genes: menA (GA574_08600, A0A1Y4VSL9)
  an all-trans-polyprenyl diphosphate + 1,4-dihydroxy-2-naphthoate + H(+) = a 2-demethylmenaquinol + CO2 + diphosphate [RHEA:26478]
Step 2 of 2: demethylmenaquinone methyltransferase (EC 2.1.1.163). Genes: ubiE (GA574_12125, A0A173ZB94)
  a 2-demethylmenaquinol + S-adenosyl-L-methionine = a menaquinol + S-adenosyl-L-homocysteine + H(+) [RHEA:42640]

Not placed at a step:
Member: 2-succinyl-5-enolpyruvyl-6-hydroxy-3-cyclohexene-1-carboxylic-acid synthase (EC 2.2.1.9). Genes: menD (GA574_24600, A0A174CJ50)
  isochorismate + 2-oxoglutarate + H(+) = 5-enolpyruvoyl-6-hydroxy-2-succinyl-cyclohex-3-ene-1-carboxylate + CO2 [RHEA:25593]
Member: 1,4-dihydroxy-2-naphthoyl-CoA synthase (EC 4.1.3.36). Genes: menB (GA574_24595, A0A174CFL8)
  2-succinylbenzoyl-CoA + H(+) = 1,4-dihydroxy-2-naphthoyl-CoA + H2O [RHEA:26562]
